One subsystem of 16bestgem Heterosigma akashiwo, a genome-scale metabolic model of Heterosigma akashiwo: 3 reactions and 5 genes.

- 1,5-anhydro-D-fructose + NAD(P)H + H+ => 1,5-anhydro-D-mannitol + NAD(P)+ in the cytosol. 1,5-anhydro-D-mannitol:NADP+ oxidoreductase, encoded by H_akashiwo_Contig275_13_1.
- D-mannopyranose 6-phosphate <=> β-D-fructofuranose 6-phosphate in the cytosol. D-mannose-6-phosphate aldose-ketose-isomerase, encoded by H_akashiwo_Contig2564_4_1.
- α-D-glucose 6-phosphate <=> β-D-fructofuranose 6-phosphate in the cytosol. beta-D-Glucose 6-phosphate ketol-isomerase, encoded by (H_akashiwo_Contig32_69_6) or (H_akashiwo_Contig500_5_1) or (H_akashiwo_Contig444_10_1).

Genes: H_akashiwo_Contig275_13_1, H_akashiwo_Contig2564_4_1, H_akashiwo_Contig32_69_6, H_akashiwo_Contig500_5_1, H_akashiwo_Contig444_10_1

Subsystem: 1,5-anhydrofructose degradation